Selenocysteinyl-tRNA(Sec) biosynthesis in Deinococcus terrestris

Class: Aminoacyl-tRNA biosynthesis. Proteins placed by automatic annotation (unreviewed entries).

Sub-pathway: L-seryl-tRNA(Sec) from L-serine and tRNA(Sec)
Step 1 of 1: serine--tRNA ligase (EC 6.1.1.11). Genes: serS (F8S09_00945, A0A7X1TQI1)
  tRNA(Ser) + L-serine + ATP = L-seryl-tRNA(Ser) + AMP + diphosphate + H(+) [RHEA:12292]
  tRNA(Sec) + L-serine + ATP = L-seryl-tRNA(Sec) + AMP + diphosphate + H(+) [RHEA:42580]
